Pathway: Glycerophospholipid metabolism - Thermoproteus uzoniensis
KEGG pathway tuz00564
Organism: Thermoproteus uzoniensis (Prokaryotes > Archaea > Thermoproteota > Thermoproteus)
The steps and any description are KEGG's general ones. This genome's genes are matched to them by orthology.
Class: Metabolism > Lipid metabolism

[Reactions]
  sn-Glycero-3-phosphocholine => sn-Glycerol 3-phosphate + Choline. sn-Glycero-3-phosphocholine + H2O <=> Choline + sn-Glycerol 3-phosphate (R01030, EC 3.1.4.46). Catalysed by glycerophosphoryl diester phosphodiesterase: TUZN_1900.
  Glycerone phosphate => sn-Glycerol 1-phosphate. sn-Glycerol 1-phosphate + NAD+ <=> Glycerone phosphate + NADH + H+ (R05679, EC 1.1.1.261). Catalysed by glycerol-1-phosphate dehydrogenase [NAD(P)+]: TUZN_2018.
  sn-Glycerol 1-phosphate => 3-(O-Geranylgeranyl)-sn-glycerol 1-phosphate. Geranylgeranyl diphosphate + sn-Glycerol 1-phosphate <=> Diphosphate + 3-(O-Geranylgeranyl)-sn-glycerol 1-phosphate (R04158, EC 2.5.1.41). Catalysed by phosphoglycerol geranylgeranyltransferase: TUZN_1798.
  3-(O-Geranylgeranyl)-sn-glycerol 1-phosphate => 2,3-Bis-(O-geranylgeranyl)-sn-glycerol 1-phosphate. Geranylgeranyl diphosphate + 3-(O-Geranylgeranyl)-sn-glycerol 1-phosphate <=> Diphosphate + 2,3-Bis-(O-geranylgeranyl)-sn-glycerol 1-phosphate (R04520, EC 2.5.1.42). Catalysed by geranylgeranylglycerol-phosphate geranylgeranyltransferase: TUZN_2035.
  2,3-Bis-(O-geranylgeranyl)-sn-glycerol 1-phosphate => CDP-2,3-bis-(O-geranylgeranyl)-sn-glycerol. CTP + 2,3-Bis-(O-geranylgeranyl)-sn-glycerol 1-phosphate <=> Diphosphate + CDP-2,3-bis-(O-geranylgeranyl)-sn-glycerol (R08966, EC 2.7.7.67). Catalysed by CDP-2,3-bis-(O-geranylgeranyl)-sn-glycerol synthase: TUZN_1828.
  Glycerone phosphate => sn-Glycerol 1-phosphate. sn-Glycerol 1-phosphate + NADP+ <=> Glycerone phosphate + NADPH + H+ (R05680, EC 1.1.1.261). Catalysed by glycerol-1-phosphate dehydrogenase [NAD(P)+]: TUZN_2018.
  sn-Glycero-3-phosphoethanolamine => Ethanolamine + sn-Glycerol 3-phosphate. sn-Glycero-3-phosphoethanolamine + H2O <=> Ethanolamine + sn-Glycerol 3-phosphate (R01470, EC 3.1.4.46). Catalysed by glycerophosphoryl diester phosphodiesterase: TUZN_1900.
